N-acetylmuramate degradation in Falsibacillus albus

Class: Amino-sugar metabolism. Proteins placed by automatic annotation (unreviewed entries).

Member: N-acetylmuramic acid 6-phosphate etherase (EC 4.2.1.126). Genes: murQ (D9X91_12370, A0A3L7JVN0), murQ (D9X91_05625, A0A3L7K1U4)
  N-acetyl-D-muramate 6-phosphate + H2O = N-acetyl-D-glucosamine 6-phosphate + (R)-lactate [RHEA:26410]
